Organism: Kosmotoga olearia TBF 19.5.1, genome GCF_000023325.1 (Thermotogota); 1 of 2 orthologous groups of one pathway present.

- AdhE, Succinate-semialdehyde dehydrogenase (COG1012; EC 1.2.1.16): KOLE_RS05120 (WP_015868381.1, 525 aa)
Not found in this genome: PutA (COG0506)

Pathway or system: Proline degradation.
